Lipoprotein biosynthesis (signal peptide cleavage) in Marinobacter lutaoensis

Class: Protein modification. Proteins placed by automatic annotation (unreviewed entries).

Other members. Genes: lspA (BTO32_13795, A0A1V2DQ44), lspA (BTO32_04560, A0A1V2DVI8)
